EMBL GEMs Sporomusa ovata DSM 2662: Pyrimidine catabolism
Organism: Sporomusa ovata DSM 2662
3 reactions and 2 genes.
The model file names no subsystems; reactions are grouped by the subsystem or pathway that their identifiers have in BiGG, VMH, KEGG or MetaCyc, so a group may be only a fragment of its pathway.

1. Dihydropyrimidinase (5,6-dihydrouracil), EC 3.5.2.2
   5,6-dihydrouracil + H2O → H+ + N-Carbamoyl-beta-alanine  (cytosol)
   Genes: WP_051171629.1

2. B-ureidopropionase, EC 3.5.1.6
   2 H+ + H2O + N-Carbamoyl-beta-alanine → Beta-Alanine + CO2 + Ammonium  (cytosol)
   Genes: WP_021169446.1

3. Dihydrouracil dehydrogenase (NADP), EC 1.3.1.2
   5,6-dihydrouracil + Nicotinamide adenine dinucleotide phosphate ⇌ H+ + Nicotinamide adenine dinucleotide phosphate - reduced + Uracil  (cytosol)

Genes: WP_051171629.1, WP_021169446.1